Glycogen biosynthesis in Calcarius ornatus

Class: Glycan biosynthesis. Proteins placed by automatic annotation (unreviewed entries).

Member: glycogen(starch) synthase (EC 2.4.1.11). Genes: Gys2 (CALORN_R03484, A0A852A749)
  [(1->4)-alpha-D-glucosyl](n) + UDP-alpha-D-glucose = [(1->4)-alpha-D-glucosyl](n+1) + UDP + H(+) [RHEA:18549]
Member: UTP--glucose-1-phosphate uridylyltransferase (EC 2.7.7.9). Genes: Ugp2 (CALORN_R13383, A0A852AAZ9)
  alpha-D-glucose 1-phosphate + UTP + H(+) = UDP-alpha-D-glucose + diphosphate [RHEA:19889]
